MapMan bin: Redox homeostasis > enzymatic reactive oxygen scavenging > superoxide dismutase activities > copper/zinc superoxide dismutase (CSD)
Species: Triticum dicoccoides
Database: MapMan bin assignment (PLAZA 5.0)
Identifier: 10.2.1.3
Parent bin: Redox homeostasis > enzymatic reactive oxygen scavenging > superoxide dismutase activities

Genes assigned to this bin (6):
TRIDC7BG031490, TRIDC2AG014760, LOC119284955, LOC119291184, TRIDC2BG017810, TRIDC7AG039300
